AMP biosynthesis via de novo pathway in Vibrio astriarenae

Class: Purine metabolism. Proteins placed by automatic annotation (unreviewed entries).

Sub-pathway: AMP from IMP
Step 1 of 2: adenylosuccinate synthase (EC 6.3.4.4). Genes: purA (GT360_01600, A0A7Z2T123)
  IMP + L-aspartate + GTP = N(6)-(1,2-dicarboxyethyl)-AMP + GDP + phosphate + 2 H(+) [RHEA:15753]
Step 2 of 2: adenylosuccinate lyase (EC 4.3.2.2). Genes: purB (GT360_05145, A0A7Z2T227)
  N(6)-(1,2-dicarboxyethyl)-AMP = fumarate + AMP [RHEA:16853]
  (2S)-2-[5-amino-1-(5-phospho-beta-D-ribosyl)imidazole-4-carboxamido]succinate = 5-amino-1-(5-phospho-beta-D-ribosyl)imidazole-4-carboxamide + fumarate [RHEA:23920]
